A KEGG organism pathway
Organism: Trichomycterus rosablanca (Eukaryotes > Animals > Fishes > Siluriformes)
Genes are placed on KEGG's reference pathway by orthology. The organism may not use every step.

## Reaction sequence 1
1. D-Fructose 6-phosphate => D-Glucosamine 6-phosphate. L-Glutamine + D-Fructose 6-phosphate <=> L-Glutamate + D-Glucosamine 6-phosphate (R00768, EC 2.6.1.16). Catalysed by glutamine---fructose-6-phosphate transaminase (isomerizing): 134318420, gfpt2 (134330127).
2. D-Glucosamine 6-phosphate => N-Acetyl-D-glucosamine 6-phosphate. Acetyl-CoA + D-Glucosamine 6-phosphate <=> CoA + N-Acetyl-D-glucosamine 6-phosphate (R02058, EC 2.3.1.4). Catalysed by glucosamine-phosphate N-acetyltransferase: gnpnat1 (134325173).
3. N-Acetyl-D-glucosamine 6-phosphate <=> N-Acetyl-alpha-D-glucosamine 1-phosphate (R08193, EC 5.4.2.3). Catalysed by phosphoacetylglucosamine mutase: pgm3 (134323118).
4. N-Acetyl-alpha-D-glucosamine 1-phosphate => UDP-N-acetyl-alpha-D-glucosamine. UTP + N-Acetyl-alpha-D-glucosamine 1-phosphate <=> Diphosphate + UDP-N-acetyl-alpha-D-glucosamine (R00416, EC 2.7.7.23). Catalysed by UDP-N-acetylglucosamine/UDP-N-acetylgalactosamine diphosphorylase: uap1l1 (134303230), uap1 (134316661).

## Reaction sequence 2
1. alpha-D-Glucose => alpha-D-Glucose 6-phosphate. ATP + alpha-D-Glucose <=> ADP + alpha-D-Glucose 6-phosphate (R01786, EC 2.7.1.1, 2.7.1.2). Catalysed by hexokinase: 134307771, hkdc1 (134315254), hk2 (134335670); glucokinase: gck (134318454).
2. alpha-D-Glucose 6-phosphate <=> D-Glucose 1-phosphate. D-Glucose 1-phosphate <=> alpha-D-Glucose 6-phosphate (R00959, EC 5.4.2.2). Catalysed by phosphoglucomutase: 134312104, pgm1 (134317243); phosphoglucomutase / phosphopentomutase: pgm2 (134326104).
3. D-Glucose 1-phosphate <=> UDP-glucose. UTP + D-Glucose 1-phosphate <=> Diphosphate + UDP-glucose (R00289, EC 2.7.7.9). Catalysed by UTP--glucose-1-phosphate uridylyltransferase: ugp2b (134325097), ugp2a (134328745).

## Reaction sequence 3
1. D-Mannose => D-Mannose 6-phosphate. ATP + D-Mannose <=> ADP + D-Mannose 6-phosphate (R01326, EC 2.7.1.1). Catalysed by hexokinase: 134307771, hkdc1, hk2.
2. D-Mannose 6-phosphate <=> D-Mannose 1-phosphate (R01818, EC 5.4.2.8). Catalysed by phosphomannomutase: pmm2 (134328648), pmm1 (134334058).
3. D-Mannose 1-phosphate <=> GDP-mannose. GTP + D-Mannose 1-phosphate <=> Diphosphate + GDP-mannose (R00885, EC 2.7.7.13). Catalysed by mannose-1-phosphate guanylyltransferase: gmppb (134301607), gmppab (134316466), gmppaa (134323934).

## Reaction sequence 4
1. alpha-D-Galactose => alpha-D-Galactose 1-phosphate. ATP + alpha-D-Galactose <=> ADP + alpha-D-Galactose 1-phosphate (R01092, EC 2.7.1.6). Catalysed by galactokinase: galk1 (134321888).
2. alpha-D-Galactose 1-phosphate <=> UDP-alpha-D-galactose. UDP-glucose + alpha-D-Galactose 1-phosphate <=> D-Glucose 1-phosphate + UDP-alpha-D-galactose (R00955, EC 2.7.7.12). Catalysed by UDPglucose--hexose-1-phosphate uridylyltransferase: galt (134332495).

## Reaction sequence 5
1. L-Fucose => L-Fucose 1-phosphate. ATP + L-Fucose <=> ADP + L-Fucose 1-phosphate (R03161, EC 2.7.1.52). Catalysed by fucokinase: 134312103.
2. L-Fucose 1-phosphate <=> GDP-L-fucose. GTP + L-Fucose 1-phosphate <=> Diphosphate + GDP-L-fucose (R01951, EC 2.7.7.30). Catalysed by fucose-1-phosphate guanylyltransferase: fpgt (134318614).

## Reaction sequence 6 (genes listed for only part of it)
1. UDP-glucose => UDP-glucuronate. UDP-glucose + H2O + 2 NAD+ <=> UDP-glucuronate + 2 NADH + 2 H+ (R00286, EC 1.1.1.22). Catalysed by UDPglucose 6-dehydrogenase: ugdh (134326987).
2. UDP-glucuronate => UDP-D-xylose. UDP-glucuronate <=> UDP-D-xylose + CO2 (R01384, EC 4.1.1.35). Catalysed by UDP-glucuronate decarboxylase: uxs1 (134324522).
3. UDP-D-xylose <=> UDP-L-arabinose. Reaction R01473. No gene is listed for this step.

## Further reactions
* N-Acetyl-alpha-D-galactosamine 1-phosphate <=> UDP-N-acetyl-D-galactosamine. UTP + N-Acetyl-alpha-D-galactosamine 1-phosphate <=> Diphosphate + UDP-N-acetyl-D-galactosamine (R10183, EC 2.7.7.83). Catalysed by UDP-N-acetylglucosamine/UDP-N-acetylgalactosamine diphosphorylase: uap1l1, uap1.
* N-Acetyl-D-glucosamine => N-Acetyl-D-glucosamine 6-phosphate. ATP + N-Acetyl-D-glucosamine <=> ADP + N-Acetyl-D-glucosamine 6-phosphate (R01201, EC 2.7.1.59). Catalysed by N-acetylglucosamine kinase: nagk (134312359).
* D-Fructose 6-phosphate <=> D-Mannose 6-phosphate. D-Mannose 6-phosphate <=> D-Fructose 6-phosphate (R00772, EC 5.3.1.8). Catalysed by mannose-6-phosphate isomerase: mpi (134321488).
* UDP-glucose <=> UDP-alpha-D-galactose (R00291, EC 5.1.3.2). Catalysed by UDP-glucose 4-epimerase: gale (134325257).
* D-Glucuronate => D-Glucuronate 1-phosphate. ATP + D-Glucuronate <=> ADP + D-Glucuronate 1-phosphate (R01476, EC 2.7.1.43). Catalysed by glucuronokinase: gkup (134334698).
* D-Glucosamine 6-phosphate => D-Fructose 6-phosphate. D-Glucosamine 6-phosphate + H2O <=> D-Fructose 6-phosphate + Ammonia (R00765, EC 3.5.99.6). Catalysed by glucosamine-6-phosphate deaminase: gnpda2 (134318824), gnpda1 (134319673).
* Chitin => N-Acetyl-D-glucosamine. Chitin + H2O <=> N-Acetyl-D-glucosamine + Chitin (R01206, EC 3.2.1.14). Catalysed by chitinase: chia.1 (134302065).
* N-Acetyl-D-glucosamine <=> N-Acetyl-D-mannosamine (R01207, EC 5.1.3.8). Catalysed by N-acylglucosamine 2-epimerase: renbp (134318376).
* N-Acetyl-D-mannosamine => N-Acetyl-D-mannosamine 6-phosphate. ATP + N-Acetyl-D-mannosamine <=> ADP + N-Acetyl-D-mannosamine 6-phosphate (R02705, EC 2.7.1.60). Catalysed by bifunctional UDP-N-acetylglucosamine 2-epimerase / N-acetylmannosamine kinase: gne (134326611).
* N-Acetyl-D-glucosamine 6-phosphate => D-Glucosamine 6-phosphate. N-Acetyl-D-glucosamine 6-phosphate + H2O <=> D-Glucosamine 6-phosphate + Acetate (R02059, EC 3.5.1.25). Catalysed by N-acetylglucosamine-6-phosphate deacetylase: amdhd2 (134334508).
* D-Glucosamine => D-Glucosamine 6-phosphate. ATP + D-Glucosamine <=> ADP + D-Glucosamine 6-phosphate (R01961, EC 2.7.1.1). Catalysed by hexokinase: 134307771, hkdc1, hk2.
* Chitin => Chitobiose. Chitin + H2O <=> Chitobiose + Chitin (R02334, EC 3.2.1.14). Catalysed by chitinase: chia.1.
* Chitobiose => N-Acetyl-D-glucosamine. Chitobiose + H2O <=> 2 N-Acetyl-D-glucosamine (R00022, EC 3.2.1.52). Catalysed by hexosaminidase: hexb (134303063), hexa (134320562).
* alpha-D-Glucose 6-phosphate <=> beta-D-Fructose 6-phosphate (R02740, EC 5.3.1.9). Catalysed by glucose-6-phosphate isomerase: gpia (134310034), gpib (134323373).
* alpha-D-Glucose 6-phosphate <=> D-Fructose 6-phosphate (R13199, EC 5.3.1.9). Catalysed by glucose-6-phosphate isomerase: gpia, gpib.
* D-Fructose => D-Fructose 6-phosphate. ATP + D-Fructose <=> ADP + D-Fructose 6-phosphate (R00760, EC 2.7.1.1). Catalysed by hexokinase: 134307771, hkdc1, hk2.
* N-Acetyl-D-galactosamine => N-Acetyl-alpha-D-galactosamine 1-phosphate. N-Acetyl-D-galactosamine + ATP <=> N-Acetyl-alpha-D-galactosamine 1-phosphate + ADP (R08967, EC 2.7.1.157). Catalysed by N-acetylgalactosamine kinase: galk2 (134310433).

Name of this pathway: Amino sugar and nucleotide sugar metabolism - Trichomycterus rosablanca
KEGG pathway trn00520
Class: Metabolism > Glycan biosynthesis and metabolism

## Modules complete in this genome
* UDP-Glc biosynthesis, Glc => UDP-Glc (M00549)
* UDP-Gal biosynthesis, Gal => UDP-Gal (M00554)
* UDP-GlcNAc biosynthesis, eukaryotes, Fru-6P => UDP-GlcNAc (M00892)
* UDP-GlcNAc biosynthesis, GlcNAc => UDP-GlcNAc (M01003)
* GDP-Man biosynthesis, Man => GDP-Man (M01015)
* GDP-L-Fuc biosynthesis, L-Fuc => GDP-L-Fuc (M01001)
* GDP-Man biosynthesis, Fru-6P => GDP-Man (M01000)
